L-leucine biosynthesis in Deinococcus humi

Class: Amino-acid biosynthesis. Proteins placed by automatic annotation (unreviewed entries).

Sub-pathway: L-leucine from 3-methyl-2-oxobutanoate
Step 1 of 4: 2-isopropylmalate synthase (EC 2.3.3.13). Genes: leuA (HNQ08_001266, A0A7W8JS41)
  3-methyl-2-oxobutanoate + acetyl-CoA + H2O = (2S)-2-isopropylmalate + CoA + H(+) [RHEA:21524]
Step 2 of 4: 3-isopropylmalate dehydratase (EC 4.2.1.33). Genes: leuD (HNQ08_000019, A0A7W8JS33), leuC (HNQ08_001739, A0A7W8JT47), leuC (HNQ08_001524, A0A7W8NCP6)
  (2R,3S)-3-isopropylmalate = (2S)-2-isopropylmalate [RHEA:32287]
Step 3 of 4: 3-isopropylmalate dehydrogenase (EC 1.1.1.85). Genes: leuB (HNQ08_000018, A0A7W8NEH2)
  (2R,3S)-3-isopropylmalate + NAD(+) = 4-methyl-2-oxopentanoate + CO2 + NADH [RHEA:32271]
Step 4 of 4: branched-chain-amino-acid transaminase (EC 2.6.1.42). Genes: HNQ08_001236 (A0A7W8JS24)
  L-isoleucine + 2-oxoglutarate = (S)-3-methyl-2-oxopentanoate + L-glutamate [RHEA:24801]
  L-valine + 2-oxoglutarate = 3-methyl-2-oxobutanoate + L-glutamate [RHEA:24813]
  L-leucine + 2-oxoglutarate = 4-methyl-2-oxopentanoate + L-glutamate [RHEA:18321]
